Homologous recombination - Neisseria zalophi
KEGG pathway nzl03440
Organism: Neisseria zalophi (Prokaryotes > Bacteria > Betaproteobacteria > Neisseria)
Genes are placed on KEGG's reference pathway by orthology. The organism may not use every step.
Only part of this genome's gene assignments is listed here.
Class: Genetic Information Processing > Replication and repair

Genes:
  pnp (D0T92_07545): polyribonucleotide nucleotidyltransferase [K00962; EC 2.7.7.8]
  ruvC (D0T92_01075): crossover junction endodeoxyribonuclease RuvC [K01159; EC 3.1.21.10]
  D0T92_08940: replicative DNA helicase [K02314; EC 5.6.2.3]
  D0T92_03735: DNA primase [K02316; EC 2.7.7.101]
  D0T92_01910: DNA polymerase I [K02335; EC 2.7.7.7]
  D0T92_00260: DNA polymerase III subunit alpha [K02337; EC 2.7.7.7]
  D0T92_00320: DNA polymerase III subunit beta [K02338; EC 2.7.7.7]
  D0T92_03810: DNA polymerase III subunit chi [K02339; EC 2.7.7.7]
  D0T92_06810: DNA polymerase III subunit delta [K02340; EC 2.7.7.7]
  D0T92_06880: DNA polymerase III subunit delta' [K02341; EC 2.7.7.7]
  D0T92_02290: 3'-5' exonuclease [K02342; EC 2.7.7.7]
  dnaQ (D0T92_05865): DNA polymerase III subunit epsilon [K02342; EC 2.7.7.7]
  D0T92_09425: 3'-5' exonuclease [K02342; EC 2.7.7.7]
  D0T92_09260: DNA polymerase III subunit gamma/tau [K02343; EC 2.7.7.7]
  priB (D0T92_07960): primosomal replication protein N [K02686]
  ssb (D0T92_04025): single-strand DNA-binding protein [K03111]
  ssb (D0T92_07395): single-strand DNA-binding protein [K03111]
  ruvA (D0T92_01765): holliday junction DNA helicase RuvA [K03550]
  ruvB (D0T92_05830): Holliday junction branch migration DNA helicase RuvB [K03551; EC 5.6.2.4]
  recA (D0T92_04495): recombination protein RecA [K03553]
  recX (D0T92_07280): regulatory protein [K03565]
  recD (D0T92_07050): exodeoxyribonuclease V subunit alpha [K03581; EC 3.1.11.5]
  recB (D0T92_05750): exodeoxyribonuclease V subunit beta [K03582; EC 3.1.11.5]
  recC (D0T92_02625): exodeoxyribonuclease V subunit gamma [K03583; EC 3.1.11.5]
  recO (D0T92_08730): DNA repair protein RecO (recombination protein O) [K03584]
  recN (D0T92_07045): DNA repair protein RecN (Recombination protein N) [K03631]
  recQ (D0T92_03270): DNA helicase RecQ [K03654; EC 5.6.2.4]
  recG (D0T92_10745): ATP-dependent DNA helicase RecG [K03655; EC 5.6.2.4]
  D0T92_00840: DNA helicase II [K03657; EC 5.6.2.4]
  D0T92_01710: DNA helicase UvrD [K03657; EC 5.6.2.4]
  D0T92_00305: primosomal protein N' [K04066; EC 5.6.2.4]
  recR (D0T92_04665): recombination protein RecR [K06187]
  recJ (D0T92_09845): single-stranded-DNA-specific exonuclease [K07462; EC 3.1.-.-]
